# Redox homeostasis > thiol-based redox regulation > methionine sulfoxide reductase activities > methionine S-enantiomer sulfoxide reductase (MsrA)

Organism: Prasinoderma coloniale
Source: MapMan bin assignment (PLAZA 5.0)

Genes assigned to this bin (2):
- PRCOL_00000823
- PRCOL_00004809

Identifier: 10.4.4.1
Parent bin: Redox homeostasis > thiol-based redox regulation > methionine sulfoxide reductase activities
